# 29889.t000152 targets

Organism: Ricinus communis
Source: PlantRegMap
Method: promoter motif matches that lie in conserved elements or pass the FunTFBS conservation filter

Targets with a functional binding site (FunTFBS) (1):
30131.t000081

Targets with a motif in a conserved element (24):
29589.t000060 30147.t000499 29646.t000023 28333.t000014 29822.t000183 29740.t000009 30174.t000266 30170.t000371 30183.t000033 29647.t000108 30099.t000025 29851.t000061 30174.t000298 30180.t000059 29929.t000250 29635.t000016 30128.t000034 29912.t000047 30174.t000397 29852.t000009 29729.t000103 30005.t000050 28613.t000006 30152.t000057
